D-ribose degradation in Raphanus sativus

Class: Carbohydrate metabolism. Proteins placed by automatic annotation (unreviewed entries).

Sub-pathway: D-ribose 5-phosphate from beta-D-ribopyranose
Step 2 of 2: ribokinase (EC 2.7.1.15). Genes: LOC108850335 (A0A6J0N654)
  D-ribose + ATP = D-ribose 5-phosphate + ADP + H(+) [RHEA:13697]
